Coenzyme metabolism > chlorophyll metabolism > chlorophyll catabolism > PAO-phyllobilin pathway > red chlorophyll catabolite reductase (RCCR)
Hordeum vulgare, MapMan bin assignment (PLAZA 5.0)

Identifier: 7.13.2.5.4
Parent bin: Coenzyme metabolism > chlorophyll metabolism > chlorophyll catabolism > PAO-phyllobilin pathway

Genes assigned to this bin (1):
- Horvu_MOREX_7H01G675800
